# Hint1
Organism: Mus musculus (translated from human by orthology)
Identifier: P70349
Protein name: Adenosine 5'-monophosphoramidase HINT1

Regulation collected from pathway and interaction resources:
- Src (Proto-oncogene tyrosine-protein kinase Src) acts on Hint1 [Kinexus; PMID 11713277]
- Signalling regulators without a cited paper, each acts on Hint1: Atm [PhosphoPoint]
- Foxp3 (Forkhead box protein P3) regulates transcription of Hint1 [HTRIdb; PMID 20554955]
- Myc (Myc proto-oncogene protein) induces transcription of Hint1 [DoRothEA-A, HTRI, HTRIdb, RegNetwork, TRED, DoRothEA confidence A; PMID 12747840]
- Binding partners, no direction known: Hint1 [HINT, HPRD, InnateDB; PMID 16014379, 22329685, 22869114, 26905466, 27563403, 28691797, 28739258, 28968488, 29787766, 31503445, 31604935, 34329705, 36398895, 8643579, 9323207]